Mismatch repair - Mycobacterium ulcerans
KEGG pathway mul03430
Organism: Mycobacterium ulcerans (Prokaryotes > Bacteria > Actinomycetota > Mycobacterium)
Projected from a reference pathway through KEGG orthologs, so not all of it need apply to this organism.
Class: Genetic Information Processing > Replication and repair

DNA mismatch repair (MMR) is a highly conserved biological pathway that plays a key role in maintaining genomic stability. MMR corrects DNA mismatches generated during DNA replication, thereby preventing mutations from becoming permanent in dividing cells. MMR also suppresses homologous recombination and was recently shown to play a role in DNA damage signaling. Defects in MMR are associated with genome-wide instability, predisposition to certain types of cancer including HNPCC, resistance to certain chemotherapeutic agents, and abnormalities in meiosis and sterility in mammalian systems. The Escherichia coli MMR pathway has been extensively studied and is well characterized. In E. coli, the mismatch-activated MutS-MutL-ATP complex licenses MutH to incise the nearest unmethylated GATC sequence. UvrD and an exonuclease generate a gap. This gap is filled by pol III and DNA ligase. The GATC sites are then methylated by Dam. Several human MMR proteins have been identified based on their homology to E. coli MMR proteins. These include human homologs of MutS and MutL. Although E. coli MutS and MutL proteins are homodimers, human MutS and MutL homologs are heterodimers. The role of hemimethylated dGATC sites as a signal for strand discrimination is not conserved from E. coli to human. Human MMR is presumed to be nick-directed in vivo, and is thought to discriminate daughter and template strands using a strand-specific nick.

Genes
  uvrD1 (MUL_4723): ATP-dependent DNA helicase II UvrD1 [K03657; EC 5.6.2.4]
  uvrD2 (MUL_2512): ATP-dependent DNA helicase II UvrD2 [K03657; EC 5.6.2.4]
  MUL_2520: ATP-dependent DNA helicase [K03657; EC 5.6.2.4]
  xseA (MUL_0170): exodeoxyribonuclease VII (large subunit) XseA [K03601; EC 3.1.11.6]
  xseB (MUL_0171): exodeoxyribonuclease VII (small subunit) XseB [K03602; EC 3.1.11.6]
  MUL_3758: single-stranded DNA-binding protein [K03111]
  ssb (MUL_0072): single-strand binding protein Ssb [K03111]
  dnaE1 (MUL_1545): DNA polymerase III, alpha subunit, DnaE1 [K02337; EC 2.7.7.7]
  dnaN (MUL_0002): DNA polymerase III (beta chain) DnaN [K02338; EC 2.7.7.7]
  dnaZX (MUL_4315): DNA polymerase III (subunit gamma/tau) DnaZX [K02343; EC 2.7.7.7]
  holA (MUL_3677): DNA polymerase III, delta subunit HolA [K02340; EC 2.7.7.7]
  MUL_4220: conserved protein [K02341; EC 2.7.7.7]
  dnaQ (MUL_4303): DNA polymerase III (epsilon subunit) DnaQ [K02342; EC 2.7.7.7]
  MUL_1148: DNA polymerase [K02342; EC 2.7.7.7]
  ligA (MUL_1933): DNA ligase [NAD dependent] LigA [K01972; EC 6.5.1.2]
